Tetrahydrofolate interconversion in Desulfurivibrio alkaliphilus AHT 2

Class: One-carbon metabolism. Proteins placed by automatic annotation (unreviewed entries).

Member: glycine hydroxymethyltransferase (EC 2.1.2.1). Genes: glyA (DaAHT2_1282, D6Z352)
  (6R)-5,10-methylene-5,6,7,8-tetrahydrofolate + glycine + H2O = (6S)-5,6,7,8-tetrahydrofolate + L-serine [RHEA:15481]
Member: methylenetetrahydrofolate reductase (NADH) (EC 1.5.1.54); methylenetetrahydrofolate reductase [NAD(P)H] (EC 1.5.1.20). Genes: DaAHT2_2428 (D6Z060), DaAHT2_0826 (D6Z1V5)
  (6S)-5-methyl-5,6,7,8-tetrahydrofolate + NAD(+) = (6R)-5,10-methylene-5,6,7,8-tetrahydrofolate + NADH + H(+) [RHEA:19821]
Member: formate--tetrahydrofolate ligase (EC 6.3.4.3). Genes: fhs (DaAHT2_0837, D6Z1W6)
  (6S)-5,6,7,8-tetrahydrofolate + formate + ATP = (6R)-10-formyltetrahydrofolate + ADP + phosphate [RHEA:20221]
Member: methylenetetrahydrofolate dehydrogenase (NADP(+)) (EC 1.5.1.5); methenyltetrahydrofolate cyclohydrolase (EC 3.5.4.9). Genes: folD (DaAHT2_0828, D6Z1V7)
  (6R)-5,10-methylene-5,6,7,8-tetrahydrofolate + NADP(+) = (6R)-5,10-methenyltetrahydrofolate + NADPH [RHEA:22812]
  (6R)-5,10-methenyltetrahydrofolate + H2O = (6R)-10-formyltetrahydrofolate + H(+) [RHEA:23700]
Other members. Genes: DaAHT2_2481 (D6Z0B2)
